Pyridoxal phosphate biosynthesis in Hippea maritima DSM 10411

Genome GCF_000194135.1 (Campylobacterota); 4 of 8 orthologous groups present.

- PdxB, 4-phosphoerythronate dehydrogenase (COG1052; EC 1.1.1.290): HIPMA_RS09615 (WP_218915374.1, 149 aa), HIPMA_RS09620 (WP_218915360.1, 149 aa)
- dxs, Deoxyxylulose-5-phosphate synthase (COG1154; EC 2.2.1.7): HIPMA_RS05080 (WP_013681990.1, 622 aa)
- pdxA, 4-hydroxy-L-threonine phosphate dehydrogenase PdxA (COG1995; EC 1.1.1.262): HIPMA_RS00175 (WP_013681064.1, 338 aa)
- pdxJ, Pyridoxine 5'-phosphate synthase PdxJ (COG0854; EC 2.6.99.2): HIPMA_RS03010 (WP_013681596.1, 243 aa)
Not found in this genome: pdxK (COG2240), pdxH (COG0259), SNZ1 (COG0214), SNZ2 (COG0311)
